Thymidylate biosynthesis in Parasynechococcus marenigrum WH 8102

Genome GCF_000195975.1 (Cyanobacteriota); 3 of 7 orthologous groups present.

- Dcd, dCTP deaminase (COG0717; EC 3.5.4.13): TX72_RS01390 (WP_011127152.1, 197 aa)
  dCTP + H2O + H(+) = dUTP + NH4(+)
- ThyX, Thymidylate synthase, FAD-dependent (COG1351; EC 2.1.1.148): TX72_RS01395 (WP_011127153.1, 240 aa)
  dUMP + (6R)-5,10-methylene-5,6,7,8-tetrahydrofolate + NADPH + H(+) = dTMP + (6S)-5,6,7,8-tetrahydrofolate + NADP(+)
- Tmk, Thymidylate kinase (COG0125; EC 2.7.4.9): TX72_RS11280 (WP_011129091.1, 209 aa)
  dTMP + ATP = dTDP + ADP
Not found in this genome: NrdD (COG1328), Dut (COG0756), Dut2 (COG4508), ThyA (COG0207)
